Gut microbiome atlas model msp_0067: Chloroalkane and chloroalkene degradation
Organism: Prevotella sp. 109 & CAG:255 (metagenomic species pangenome msp_0067)
3 reactions.
The model file names no subsystems; reactions are grouped by the subsystem or pathway that their identifiers have in BiGG, VMH, KEGG or MetaCyc, so a group may be only a fragment of its pathway.

- H2O + 3-Chloroallyl aldehyde → 3 H+ + trans-3-Chloroacrylic acid in the cytosol. rxn03552 (EC 1.2.1.3), no gene assigned.
- H2O + NAD + 2-Chloroethanal → NADH + 2 H+ + Chloroacetic acid in the cytosol. Chloroacetaldehyde:NAD+ oxidoreductase (EC 1.2.1.3), no gene assigned.
- H2O + cis-3-Chloroallyl aldehyde → 3 H+ + cis-3-Chloroacrylic acid in the cytosol. rxn06890 (EC 1.2.1.3), no gene assigned.